Organism: Arabidopsis lyrata
Source: PlantRegMap
Method: promoter scan with the factor's binding motif, no further support

Genes with the motif in their promoter (703):
311321, 311904, 312599, 312889, 313117, 313612, 313993, 314261, 314295, 314370, 314895, 316209, 316750, 317222, 317998, 318016, 318393, 318572, 319889, 320206, 320281, 320841, 321080, 321492, 321778,
323445, 324277, 325400, 326105, 328051, 328625, 328774, 329412, 329917, 330001, 330452, 330738, 330877, 331112, 331346, 334053, 334119, 334500, 334946, 335030, 335126, 335514, 337098, 338589, 339396,
339747, 341089, 341221, 341831, 342328, 342454, 342592, 342637, 343150, 343965, 345524, 345528, 345758, 346013, 346029, 346595, 346730, 346948, 347303, 348692, 349912, 350326, 350625, 350938, 351368,
351372, 352825, 353278, 354934, 355442, 355705, 355724, 355990, 356399, 356638, 356893, 356894, 357521, 358009, 358053, 470259, 470319, 470653, 470793, 470810, 470811, 470814, 470815, 470891, 470920,
471005, 471006, 471010, 471124, 471142, 471300, 471301, 471340, 471412, 471480, 471555, 471804, 471848, 472163, 472165, 472180, 472181, 472193, 472267, 472346, 472432, 472438, 472458, 472463, 472490,
472556, 472598, 472714, 472745, 472892, 473019, 473074, 473075, 473144, 473263, 473282, 473309, 473471, 473619, 473739, 473799, 473872, 473884, 473956, 474020, 474021, 474044, 474093, 474220, 474325,
474488, 474545, 474585, 474777, 474796, 474886, 474974, 475032, 475059, 475098, 475143, 475237, 475318, 475428, 475499, 475772, 475826, 475864, 475883, 476090, 476148, 476202, 476390, 476418, 476435,
476577, 476823, 476882, 476938, 476940, 477093, 477180, 477400, 477481, 477588, 477773, 477858, 478066, 478067, 478268, 478290, 478291, 478311, 478363, 478434, 478465, 478478, 478524, 478525, 478619,
478747, 478955, 479304, 479517, 479572, 479869, 480213, 480470, 480492, 480501, 480622, 480904, 480926, 480940, 480941, 480999, 481130, 481248, 481404, 481584, 481731, 481735, 481780, 481860, 481861,
481870, 481872, 482005, 482035, 482281, 482284, 482315, 482359, 482484, 482590, 482625, 482684, 482699, 482714, 482809, 482810, 482981, 483058, 483467, 483572, 483774, 483869, 484023, 484334, 484417,
484478, 484659, 484834, 485010, 485023, 485028, 485085, 485153, 485188, 485209, 485232, 485258, 485304, 485369, 485438, 485526, 485705, 486020, 486089, 486210, 486587, 486638, 486640, 486810, 486839,
486874, 486890, 486894, 486909, 487048, 487053, 487069, 487173, 487176, 487267, 487592, 487610, 487629, 487866, 487889, 487987, 487991, 488196, 488305, 488313, 488419, 488432, 488784, 488886, 488907,
488942, 489151, 489159, 489315, 489330, 489512, 489648, 489724, 490127, 490155, 490673, 490680, 491032, 491169, 491654, 491666, 492144, 492214, 492240, 492473, 492609, 492758, 492759, 492918, 492943,
492967, 493139, 493180, 493344, 493480, 493524, 493768, 493828, 493835, 493869, 493905, 493913, 493920, 494051, 494063, 494338, 494915, 495093, 495111, 495116, 495136, 495449, 495497, 495525, 495673,
495739, 495801, 496128, 496303, 496399, 496458, 496680, 496790, 496819, 496820, 496845, 496939, 496982, 497058, 497253, 497363, 497411, 497486, 497503, 497506, 497524, 887308, 887358, 887614, 888131,
888614, 888715, 889350, 889841, 890389, 890815, 891390, 891825, 892011, 892159, 892184, 892260, 892301, 892406, 892851, 893040, 893435, 893755, 893780, 894149, 894281, 894539, 894540, 895489, 895515,
895600, 895679, 896150, 896272, 896721, 897023, 897213, 897250, 897334, 897335, 897358, 897420, 897462, 898865, 899187, 899725, 899926, 900004, 900201, 900248, 900399, 900542, 900543, 900701, 901241,
901342, 901922, 901939, 901965, 902360, 903398, 903809, 904110, 904320, 904386, 905565, 906050, 906278, 906279, 906696, 906953, 907042, 907481, 907490, 908191, 908255, 908303, 908894, 909865, 909949,
910512, 911026, 911478, 911832, 912995, 913323, 913378, 914113, 914615, 915066, 915317, 915927, 916062, 916100, 916101, 917192, 918094, 918555, 918607, 918772, 918880, 918927, 918959, 918995, 919082,
919122, 919346, 920110, 920182, 920259, 921039, 921183, 921187, 921197, 921201, 921244, 921583, 922221, 922273, 922276, 922294, 922408, 922431, 922594, 922605, 922711, 922902, 923021, 923253, 923366,
923384, 923590, 923591, 923831, 923840, 924152, 924387, 924426, 924468, 924584, 924663, 924667, 924769, 924827, 925013, 925128, 925245, 925267, 925635, 925636, 925658, 926180, 926191, 926362, 926663,
926675, 926921, 926972, 927093, 927285, 927433, 927596, 927597, 927728, 927949, 928206, 928272, 928336, 928824, 928964, 929352, 929488, 929580, 929953, 930013, 930144, 930279, 930309, 930374, 930395,
930511, 930522, 930655, 930731, 930975, 931061, 931233, 931293, 931295, 931341, 931381, 931733, 931833, 931867, 932068, 932181, 932460, 932489, 932977, 932978, 933049, 933308, 933338, 933675, 933698,
933869, 934108, 934128, 934210, 934307, 934428, 934457, 934498, 934808, 934868, 934882, 934911, 935348, 935396, 935405, 935443, 935632, 935642, 935688, 935973, 935977, 936005, 936277, 936302, 936487,
936492, 936777, 936864, 936933, 937299, 937302, 937500, 937611, 937613, 937740, 937945, 938233, 938310, 938369, 938669, 938727, 938886, 939034, 939159, 939176, 939211, 939397, 939524, 939525, 939527,
939687, 940372, 940499, 940574, 940600, 940654, 940745, 940751, 941623, 941803, 941879, 941911, 942025, 942413, 942928, 943173, 943189, 943245, 943358, 943403, 943626, 943758, 943996, 944044, 944446,
944809, 944974, 945237, 945458, 945828, 945857, 945904, 946354, 946595, 946735, 946752, 946804, 946855, 946923, 947291, 947330, 947621, 947758, 947841, 948492, 948630, 948849, 948895, 949031, 949083,
949111, 949565, 949598, 950041, 950166, 950171, 950172, 950230, 950741, 950930, 950934, 951049, 951075, 951404, 951424, 951425, 951466, 951537, 951742, 951815, 951934, 952013, 952267, 952291, 952318,
952412, 952511, 952512

Regulon: 492399 targets
